Carbapenem biosynthesis - Streptomyces griseofuscus
KEGG pathway sgf00332
Organism: Streptomyces griseofuscus (Prokaryotes > Bacteria > Actinomycetota > Streptomyces)
The steps and any description are KEGG's general ones. This genome's genes are matched to them by orthology.
Class: Metabolism > Biosynthesis of other secondary metabolites

Carbapenems are broad-spectrum beta-lactam antibiotics, which are often considered as the antibiotics of last resort. A naturally occurring carbapenem, thienamycin, was first discovered in Streptomyces cattleya. This diagram shows how a simple carbapenem, carbapenem-3-carboxylate, is synthesized from malonyl-CoA and pyrroline-5-carboxylate. For structurally complex carbapenems, such as thienamycin, olivanic acid, epi-thienamycin and carbapenems of the OA-6129 group, uncertainty remains about the mechanism and timing for the inversion of the C-5 carbapenam bridgehead, the desaturation of the C-2/C-3 bond and the attachment of the C-2 and C-6 side chains.

Reactions:
* L-Glutamate => L-Glutamyl 5-phosphate. ATP + L-Glutamate <=> ADP + L-Glutamyl 5-phosphate (R00239, EC 2.7.2.11). Catalysed by glutamate 5-kinase: HEP81_05194.
* L-Glutamyl 5-phosphate => L-Glutamate 5-semialdehyde. L-Glutamate 5-semialdehyde + Orthophosphate + NADP+ <=> L-Glutamyl 5-phosphate + NADPH + H+ (R03313, EC 1.2.1.41). Catalysed by glutamate-5-semialdehyde dehydrogenase: HEP81_05196.

Compounds on the reference map, across all species:
CoA; L-Glutamate; Malonyl-CoA; L-Proline; Pantetheine; Pantetheine 4'-phosphate; L-Glutamate 5-semialdehyde; L-Glutamyl 5-phosphate; (S)-1-Pyrroline-5-carboxylate; Thienamycin; (5R)-Carbapen-2-em-3-carboxylate; Epithienamycin E; (2S,5S)-trans-Carboxymethylproline; (3S,5S)-Carbapenam-3-carboxylic acid; 8-Dehydroxythienamycin; Northienamycin; PS-5; OA-6129 B1; OA-6129 B2; N-Acetylthienamycin; Epithienamycin F; OA-6129 A; OA-6129 C; MM 4550; Deacetylepithienamycin F; C20818; C20819; 2,3-Dihydrothienamycin; C20821; C20822; C20823; (2R,3R,5R)-2-(S-Pantetheinyl)-carbapenam-3-carboxylate; (2R,3R,5S,6R)-6-(Methyl)-2-(S-pantetheinyl)-carbapenam-3-carboxylate; (2R,3R,5S,6R)-6-(Ethyl)-2-(S-pantetheinyl)-carbapenam-3-carboxylate; C23073

Related pathways:
* Arginine and proline metabolism
